Organism: Balaenoptera musculus. Proteins placed by automatic annotation (unreviewed entries).

Sub-pathway: N-acetylputrescine from putrescine
Step 1 of 1: diamine N-acetyltransferase (EC 2.3.1.57). Genes: SAT1 (A0A8C0E461)
  an alkane-alpha,omega-diamine + acetyl-CoA = an N-acetylalkane-alpha,omega-diamine + CoA + H(+) [RHEA:11116]
  spermidine + acetyl-CoA = N(1)-acetylspermidine + CoA + H(+) [RHEA:28150]
  spermine + acetyl-CoA = N(1)-acetylspermine + CoA + H(+) [RHEA:33099]

Pathway: putrescine degradation (amine and polyamine degradation) in Balaenoptera musculus.
